Pathway: Streptomycin biosynthesis - Pseudoalteromonas marina
KEGG pathway pmaa00521
Organism: Pseudoalteromonas marina (Prokaryotes > Bacteria > other Gammaproteobacteria > Pseudoalteromonas)
Projected from a reference pathway through KEGG orthologs, so not all of it need apply to this organism.
Class: Metabolism > Biosynthesis of other secondary metabolites

Streptomycin is an aminocyclitol-aminoglycoside antibiotic produced by Streptomyces griseus. Streptomycin consists of aminocyclitol (streptidine), 6-deoxyhexose (streptose), and N-methyl-L-glucosamine moieties, which are formed by independent biosynthetic pathways. All of the moieties are derived from D-glucose. The streptidine moiety is synthesized via myo-inositol, which is then oxidized at C-1 and transaminated to give scyllo-inosamine. After phosphorylation, the compound is transamidinated by arginine. The same procedure is repeated at the C-3 position. The streptose moiety is made from D-glucose via a dTDP-glucose pathway. The exact biosynthetic route for the N-methyl-L-glucosamine moiety is unknown, though the biosynthetic gene cluster have been proposed.

## dTDP-L-Rha biosynthesis, Glc-1P => dTDP-L-Rha (module M00793, complete in this genome)
Step 1: D-Glucose 1-phosphate => dTDP-glucose. dTTP + D-Glucose 1-phosphate <=> Diphosphate + dTDP-glucose (R02328, EC 2.7.7.24). Catalysed by glucose-1-phosphate thymidylyltransferase: rfbA (CPA52_13905), rfbA (CPA52_14065).
Step 2: dTDP-glucose => dTDP-4-oxo-6-deoxy-D-glucose. dTDP-glucose <=> dTDP-4-oxo-6-deoxy-D-glucose + H2O (R06513, EC 4.2.1.46). Catalysed by dTDP-glucose 4,6-dehydratase: rfbB (CPA52_13910), rfbB (CPA52_14070).
Step 3: dTDP-4-oxo-6-deoxy-D-glucose <=> dTDP-4-dehydro-beta-L-rhamnose (R06514, EC 5.1.3.13). Catalysed by dTDP-4-dehydrorhamnose 3,5-epimerase: rfbC (CPA52_13900), rfbC (CPA52_14055).
Step 4: dTDP-4-dehydro-beta-L-rhamnose => dTDP-L-rhamnose. dTDP-L-rhamnose + NADP+ <=> dTDP-4-dehydro-beta-L-rhamnose + NADPH + H+ (R02777, EC 1.1.1.133). Catalysed by dTDP-4-dehydrorhamnose reductase: rfbD (CPA52_13895), rfbD (CPA52_14060).

## Further reactions
D-Glucose 1-phosphate <=> D-Glucose 6-phosphate (R08639, EC 5.4.2.2). Catalysed by phosphoglucomutase: CPA52_08640.
1D-myo-Inositol 3-phosphate => myo-Inositol. 1D-myo-Inositol 3-phosphate + H2O <=> myo-Inositol + Orthophosphate (R01187, EC 3.1.3.25). Catalysed by myo-inositol-1(or 4)-monophosphatase: CPA52_01775.
D-Glucose => D-Glucose 6-phosphate. ATP + D-Glucose <=> ADP + D-Glucose 6-phosphate (R00299, EC 2.7.1.2). Catalysed by glucokinase: glk (CPA52_07325).

## Compounds on the reference map, across all species
D-Glucose; D-Glucose 6-phosphate; D-Glucose 1-phosphate; myo-Inositol; Streptomycin; dTDP-4-dehydro-beta-L-rhamnose; 2,4,6/3,5-Pentahydroxycyclohexanone; dTDP-glucose; Streptidine 6-phosphate; Streptomycin 6-phosphate; 1-Amino-1-deoxy-scyllo-inositol; Dihydrostreptomycin 6-phosphate; 1-Amino-1-deoxy-scyllo-inositol 4-phosphate; 1-Guanidino-1-deoxy-scyllo-inositol 4-phosphate; 1D-1-Guanidino-3-amino-1,3-dideoxy-scyllo-inositol; dTDP-L-rhamnose; dTDP-L-dihydrostreptose; 1D-myo-Inositol 3-phosphate; 1-Guanidino-1-deoxy-scyllo-inositol; 1D-1-Guanidino-1-deoxy-3-dehydro-scyllo-inositol; O-(1->4)-alpha-L-Dihydrostreptosyl-streptidine 6-phosphate; NDP-N-methyl-L-glucosamine; N1-Amidinostreptamine 6-phosphate; dTDP-4-oxo-6-deoxy-D-glucose

## Modules complete in this genome
dTDP-L-Rha biosynthesis, Glc-1P => dTDP-L-Rha (M00793)

## Related pathways
Polyketide sugar unit biosynthesis
